L-homocysteine biosynthesis in Micromonospora deserti

Class: Amino-acid biosynthesis. Proteins placed by automatic annotation (unreviewed entries).

Sub-pathway: L-homocysteine from S-adenosyl-L-homocysteine
Step 1 of 1: adenosylhomocysteinase (EC 3.13.2.1). Genes: ahcY (C1I99_26835, A0A2W2CIY4)
  S-adenosyl-L-homocysteine + H2O = L-homocysteine + adenosine [RHEA:21708]
